MapMan bin: Cellular respiration > oxidative phosphorylation > cytochrome c oxidase complex > core components > component COX6b
Species: Daucus carota
Database: MapMan bin assignment (PLAZA 5.0)
Identifier: 2.4.5.1.7
Parent bin: Cellular respiration > oxidative phosphorylation > cytochrome c oxidase complex > core components

Genes assigned to this bin (4):
- DCAR_009578
- DCAR_014723
- DCAR_017937
- DCAR_020002
